A KEGG organism pathway
Organism: Cornus florida (flowering dogwood) (Eukaryotes > Plants > Eudicots > Dogwood family)
Projected from a reference pathway through KEGG orthologs, so not all of it need apply to this organism.
Only part of this genome's gene assignments is listed here.

Genes:
  132299662: F-actin-capping protein subunit alpha [K10364]
  132274268: F-actin-capping protein subunit beta [K10365]

This pathway is Cytoskeleton in muscle cells - Cornus florida (flowering dogwood).
KEGG pathway cflo04820
Class: Cellular Processes > Cell motility
